# Ferroptosis - Alligator mississippiensis (American alligator)
KEGG pathway amj04216
Organism: Alligator mississippiensis (American alligator) (Eukaryotes > Animals > Reptiles > Crocodylia)
The steps and any description are KEGG's general ones. This genome's genes are matched to them by orthology.
Class: Cellular Processes > Cell growth and death

Interactions and regulation (reference wiring, genes placed by orthology):
* Key: -> activation, -| inhibition, => induced expression, =| repressed expression, --- binding, -+- dissociation, ..> indirect effect, -/- lost interaction, ... state change.
* Erastin -| the complex of SLC7A11/102565133 [SLC7A11] + SLC3A2
* Sorafenib (USAN/INN) -| the complex of SLC7A11/102565133 [SLC7A11] + SLC3A2
* L-Glutamate -| the complex of SLC7A11/102565133 [SLC7A11] + SLC3A2
* Sulfasalazine (USP/INN) -| the complex of SLC7A11/102565133 [SLC7A11] + SLC3A2
* SLC3A2 --- SLC7A11/102565133 [SLC7A11]
* TP53 =| SLC7A11/102565133 [SLC7A11]
* RSL3 -| GPX4
* Fe3+ --- MELTF
* MELTF --- TFRC
* TFRC --- MELTF
* PCBP2 --- Fe2+
* VDAC2/VDAC3 -> Hydroxyl radical/Hydrogen peroxide (indirect effect)
* CYBB -> Hydroxyl radical/Hydrogen peroxide (indirect effect)
* Fe3+ --- FTH1 group (FTH1, FTL, 102573594 [FTH1], 102577324 [FTH1])
* NCOA4 --- FTH1 group

Genes:
* HMOX1 (102573866): heme oxygenase 1 [K00510; EC 1.14.14.18]
* FTH1 (102563447): ferritin heavy chain 1 [K00522; EC 1.16.3.1]
* 102573594: ferritin heavy chain B [K00522; EC 1.16.3.1]
* FTL (102577096): ferritin heavy chain A [K00522; EC 1.16.3.1]
* 102577324: ferritin light chain, oocyte isoform [K00522; EC 1.16.3.1]
* ACSL4 (102560475): acyl-CoA synthetase long-chain family member 4 [K01897; EC 6.2.1.3]
* ACSL3 (102560618): acyl-CoA synthetase long-chain family member 3 [K01897; EC 6.2.1.3]
* ACSL1 (102572387): acyl-CoA synthetase long-chain family member 1 [K01897; EC 6.2.1.3]
* ACSL5 (102577317): acyl-CoA synthetase long-chain family member 5 [K01897; EC 6.2.1.3]
* ACSL6 (106736824): acyl-CoA synthetase long-chain family member 6 [K01897; EC 6.2.1.3]
* TP53 (102570618): tumor protein p53 [K04451]
* GPX4 (102570581): phospholipid-hydroperoxide glutathione peroxidase [K05361; EC 1.11.1.12]
* PRNP (102561492): prion protein [K05634]
* TFRC (102560462): transferrin receptor [K06503]
* SLC3A2 (102558098): 4F2 cell-surface antigen heavy chain [K06519]
* ATG7 (102558971): autophagy related 7 [K08337]
* ATG5 (102574808): autophagy related 5 [K08339]
* NCOA4 (102566861): nuclear receptor coactivator 4 [K09289]
* STEAP3 (102570136): STEAP3 metalloreductase [K10142; EC 1.16.1.-]
* 102563937: microtubule-associated proteins 1A/1B light chain 3C [K10435]
* 102566159: microtubule-associated proteins 1A/1B light chain 3C-like [K10435]
* MAP1LC3A (102574281): microtubule associated protein 1 light chain 3 alpha [K10435]
* MAP1LC3B (102576264): microtubule associated protein 1 light chain 3 beta [K10435]
* MAP1LC3C (102576537): microtubule associated protein 1 light chain 3 gamma [K10435]
* GCLC (102575202): glutamate-cysteine ligase catalytic subunit [K11204; EC 6.3.2.2]
* GCLM (102575977): glutamate-cysteine ligase modifier subunit [K11205]
* PCBP2 (106737100): poly(rC) binding protein 2 [K13162]
* LPCAT3 (102571041): lysophospholipid acyltransferase 5 [K13515; EC 2.3.1.23, 2.3.1.-]
* CP (102567920): ceruloplasmin [K13624; EC 1.16.3.1]
* 102565133: solute carrier family 7 (L-type amino acid transporter), member 11 [K13869]
* SLC7A11 (102576086): solute carrier family 7 (L-type amino acid transporter), member 11 [K13869]
* SLC40A1 (102565354): solute carrier family 40 (iron-regulated transporter), member 1 [K14685]
* SLC39A8 (102566753): solute carrier family 39 (zinc transporter), member 8 [K14714]
* SLC39A14 (102575837): solute carrier family 39 (zinc transporter), member 14 [K14720]
* MELTF (102566361): ovotransferrin [K14736]
* VDAC2 (102559245): voltage dependent anion channel 2 [K15040]
* VDAC3 (102561657): voltage dependent anion channel 3 [K15041]
* SLC11A2 (102575517): solute carrier family 11 member 2 [K21398]
* CYBB (102572671): cytochrome b-245 heavy chain [K21421; EC 1.-.-.-]
* GSS (102560070): glutathione synthetase [K21456; EC 6.3.2.3]
